Glycogen metabolism in Circaetus pectoralis

Class: Glycan biosynthesis. Proteins placed by automatic annotation (unreviewed entries).

Other members. Genes: Phka2 (CIRPEC_R11585, A0A7L4A8Q7), Phkb (CIRPEC_R13369, A0A7L4AEM2), Phka1 (CIRPEC_R11360, A0A7L4AHQ7)
